Organism: Rattus norvegicus (translated from human by orthology)
Modification: phosphorylation
Evidence: text mining, prediction, high-throughput screens or automatic expansion of pathway diagrams; not curated as such by hand; the effect may be indirect

Proteins and sites reported downstream:
1. Gsk3b: Ser9 [REACH; PMID 33680959]

Upstream protein: Wtap